# Pantothenate and CoA biosynthesis - Paracoccus homiensis
KEGG pathway phoi00770
Organism: Paracoccus homiensis (Prokaryotes > Bacteria > Alphaproteobacteria > Paracoccus)
Genes are placed on KEGG's reference pathway by orthology. The organism may not use every step.
Only part of this genome's gene assignments is listed here.
Class: Metabolism > Metabolism of cofactors and vitamins

Reactions:
3-Methyl-2-oxobutanoic acid => 2-Dehydropantoate. 5,10-Methylenetetrahydrofolate + 3-Methyl-2-oxobutanoic acid + H2O <=> Tetrahydrofolate + 2-Dehydropantoate (R01226, EC 2.1.2.11). Catalysed by 3-methyl-2-oxobutanoate hydroxymethyltransferase: panB (ACLISE_08735).
Pantetheine 4'-phosphate <=> Dephospho-CoA. ATP + Pantetheine 4'-phosphate <=> Diphosphate + Dephospho-CoA (R03035, EC 2.7.7.3). Catalysed by pantetheine-phosphate adenylyltransferase: coaD (ACLISE_04740).
(R)-Pantoate + beta-Alanine => Pantothenate. ATP + (R)-Pantoate + beta-Alanine <=> AMP + Diphosphate + Pantothenate (R02473, EC 6.3.2.1). Catalysed by pantoate--beta-alanine ligase: panC (ACLISE_08730).
Pantetheine 4'-phosphate <=> Dephospho-CoA. Dephospho-CoA + H2O <=> Pantetheine 4'-phosphate + AMP (R03036, EC 3.6.1.9). Catalysed by nucleoside triphosphate diphosphatase: mazG (ACLISE_04215).
CoA + Apo-[acyl-carrier protein] => Acyl-carrier protein + Adenosine 3',5'-bisphosphate. CoA + Apo-[acyl-carrier protein] <=> Adenosine 3',5'-bisphosphate + Acyl-carrier protein (R01625, EC 2.7.8.7). Catalysed by holo-[acyl-carrier protein] synthase: acpS (ACLISE_09625).
Pyruvate => (S)-2-Acetolactate. (S)-2-Acetolactate + CO2 <=> 2 Pyruvate (R00226, EC 2.2.1.6). Catalysed by acetolactate synthase I/II/III large subunit: ACLISE_02085; acetolactate synthase I/III small subunit: ilvN (ACLISE_02080).
(S)-2-Acetolactate => (R)-2,3-Dihydroxy-3-methylbutanoate. (R)-2,3-Dihydroxy-3-methylbutanoate + NADP+ <=> (S)-2-Acetolactate + NADPH + H+ (R04439, EC 1.1.1.86). Catalysed by ketol-acid reductoisomerase: ilvC (ACLISE_01090).
(R)-2,3-Dihydroxy-3-methylbutanoate => 3-Methyl-2-oxobutanoic acid. (R)-2,3-Dihydroxy-3-methylbutanoate <=> 3-Methyl-2-oxobutanoic acid + H2O (R04441, EC 4.2.1.9). Catalysed by dihydroxy-acid dehydratase: ilvD (ACLISE_01105), ilvD (ACLISE_11340).
5,6-Dihydrouracil <=> Uracil. 5,6-Dihydrouracil + NAD+ <=> Uracil + NADH + H+ (R00977, EC 1.3.1.1). Catalysed by dihydropyrimidine dehydrogenase (NAD+) subunit PreA: preA (ACLISE_06285).
5,6-Dihydrouracil => 3-Ureidopropionate. 5,6-Dihydrouracil + H2O <=> 3-Ureidopropionate (R02269, EC 3.5.2.2). Catalysed by dihydropyrimidinase: hydA (ACLISE_06335).

Modules complete in this genome:
Valine/isoleucine biosynthesis, pyruvate => valine / 2-oxobutanoate => isoleucine (M00019)
Pyrimidine degradation, uracil => beta-alanine, thymine => 3-aminoisobutanoate (M00046)
Coenzyme A biosynthesis, pantothenate => CoA (M00120)
